Heme synthesis in Salmonella enterica subsp enterica serovar Typhimurium ATCC 14028
Subsystem of AGORA2 Salmonella enterica subsp enterica serovar Typhimurium ATCC 14028, a genome-scale metabolic model of Salmonella enterica subsp enterica serovar Typhimurium ATCC 14028, version 2.01. It holds 9 reactions and 8 genes.

1. Ferrochelatase, Cytosol
   Fe2+ + Protoporphyrin -> 2 proton + Protoheme  (cytosol)
   Genes: Salmonella_enterica_subsp_enterica_serovar_Typhimurium_ATCC_14028.fna.RAST.CDS.3592

2. Heme O synthase, EC 2.5.1.-
   Farnesyl diphosphate + Water + Protoheme -> Heme O + Diphosphate  (cytosol)
   Genes: Salmonella_enterica_subsp_enterica_serovar_Typhimurium_ATCC_14028.fna.RAST.CDS.3643

3. glutamate-1-semialdehyde aminotransferase, EC 5.4.3.8
   L-Glutamate 1-semialdehyde <-> 5-Amino-4-oxopentanoate  (cytosol)
   Genes: Salmonella_enterica_subsp_enterica_serovar_Typhimurium_ATCC_14028.fna.RAST.CDS.3893

4. Porphobilinogen Synthase, EC 4.2.1.24
   2 5-Amino-4-oxopentanoate -> 2 Water + proton + Porphobilinogen  (cytosol)
   Genes: Salmonella_enterica_subsp_enterica_serovar_Typhimurium_ATCC_14028.fna.RAST.CDS.3717

5. Hydroxymethylbilane Synthase, EC 2.5.1.61, 4.3.1.8
   Water + 4 Porphobilinogen -> Hydroxymethylbilane + 4 Ammonium  (cytosol)
   Genes: Salmonella_enterica_subsp_enterica_serovar_Typhimurium_ATCC_14028.fna.RAST.CDS.4794

6. Uroporphyrinogen-Iii Synthase, EC 4.2.1.75
   Hydroxymethylbilane -> Water + Uroporphyrinogen III  (cytosol)
   Genes: Salmonella_enterica_subsp_enterica_serovar_Typhimurium_ATCC_14028.fna.RAST.CDS.4795

7. Uroporphyrinogen Decarboxylase (Uroporphyrinogen Iii), EC 4.1.1.37
   4 proton + Uroporphyrinogen III -> 4 Carbon dioxide + Coproporphyrinogen III  (cytosol)
   Genes: Salmonella_enterica_subsp_enterica_serovar_Typhimurium_ATCC_14028.fna.RAST.CDS.4567

8. Coproporphyrinogen Oxidase (O2 Required), EC 1.3.3.3
   Coproporphyrinogen III + 2 proton + O2 -> 2 Carbon dioxide + 2 Water + Protoporphyrinogen IX  (cytosol)
   Genes: Salmonella_enterica_subsp_enterica_serovar_Typhimurium_ATCC_14028.fna.RAST.CDS.2642

9. uroporphyrinogen decarboxylase (uroporphyrinogen I), EC 4.1.1.37
   UroporphyrinogenI + 4 proton -> 4 Carbon dioxide + Coproporphyrinogen I  (cytosol)
   Genes: Salmonella_enterica_subsp_enterica_serovar_Typhimurium_ATCC_14028.fna.RAST.CDS.4567